Urate degradation in Pseudoxanthobacter soli DSM 19599

Class: Purine metabolism. Proteins placed by automatic annotation (unreviewed entries).

Sub-pathway: (S)-allantoin from urate
Step 3 of 3: 2-oxo-4-hydroxy-4-carboxy-5-ureidoimidazoline decarboxylase (EC 4.1.1.97). Genes: SAMN02745172_00591 (A0A1M7Z8C8)
  5-hydroxy-2-oxo-4-ureido-2,5-dihydro-1H-imidazole-5-carboxylate + H(+) = (S)-allantoin + CO2 [RHEA:26301]
